Steroid degradation - Pontivivens nitratireducens
KEGG pathway mon00984
Organism: Pontivivens nitratireducens (Prokaryotes > Bacteria > Alphaproteobacteria > Pontivivens)
Projected from a reference pathway through KEGG orthologs, so not all of it need apply to this organism.
Class: Metabolism > Xenobiotics biodegradation and metabolism

Reactions:
3-[(3aS,4S,7aS)-7a-Methyl-1,5-dioxo-octahydro-1H-inden-4-yl]propanoyl-CoA <=> 3-[(3aS,4S,5R,7aS)-5-Hydroxy-7a-methyl-1-oxooctahydro-1H-inden-4-yl]propanoyl-CoA (R13475, EC 1.1.-.-). Catalysed by hydroxylacyl dehydrogenase: G8E03_12900.
3-[(3aS,4S,5R,7aS)-5-Hydroxy-7a-methyl-1-oxooctahydro-1H-inden-4-yl]-3-oxopropanoyl-CoA => Acetyl-CoA + (3aS,4S,5R,7aS)-5-Hydroxy-7a-methyl-1-oxooctahydro-1H-indene-4-carboxyl-CoA. 3-[(3aS,4S,5R,7aS)-5-Hydroxy-7a-methyl-1-oxooctahydro-1H-inden-4-yl]-3-oxopropanoyl-CoA + CoA <=> (3aS,4S,5R,7aS)-5-Hydroxy-7a-methyl-1-oxooctahydro-1H-indene-4-carboxyl-CoA + Acetyl-CoA (R13479, EC 2.3.1.16). Catalysed by acetyl-CoA acyltransferase: G8E03_05540, G8E03_12920.
(3aS,4S,5R,7aS)-5-Hydroxy-7a-methyl-1-oxooctahydro-1H-indene-4-carboxyl-CoA <=> (7aS)-7a-Methyl-1,5-dioxo-2,3,5,6,7,7a-hexahydro-1H-indene-4-carboxyl-CoA (R13480). Catalysed by hydroxylacyl dehydrogenase: G8E03_12900.
9-Carboxy-6-methyl-3,7-dioxononanoyl-CoA => Acetyl-CoA + 7-Carboxy-4-methyl-5-oxoheptanoyl-CoA. 9-Carboxy-6-methyl-3,7-dioxononanoyl-CoA + CoA <=> 7-Carboxy-4-methyl-5-oxoheptanoyl-CoA + Acetyl-CoA (R13483, EC 2.3.1.16). Catalysed by acetyl-CoA acyltransferase: G8E03_05540, G8E03_12920.
(25R)-3-Oxocholest-4-en-26-oyl-CoA <=> (25S)-3-Oxocholest-4-en-26-oyl-CoA (R13462, EC 5.1.99.4). Catalysed by alpha-methylacyl-CoA racemase: G8E03_02655, G8E03_08100, G8E03_12820, G8E03_16915.
3,24-Dioxocholest-4-en-26-oyl-CoA => Propanoyl-CoA + 3-Oxochol-4-en-24-oyl-CoA. 3,24-Dioxocholest-4-en-26-oyl-CoA + CoA <=> 3-Oxochol-4-en-24-oyl-CoA + Propanoyl-CoA (R13467, EC 2.3.1.16). Catalysed by acetyl-CoA acyltransferase: G8E03_05540, G8E03_12920.
3,22-Dioxochol-4-en-24-oyl-CoA => Acetyl-CoA + 3-Oxopregnene-20-carboxyl-CoA. 3,22-Dioxochol-4-en-24-oyl-CoA + CoA <=> 3-Oxopregnene-20-carboxyl-CoA + Acetyl-CoA (R13471, EC 2.3.1.16). Catalysed by acetyl-CoA acyltransferase: G8E03_05540, G8E03_12920.
